Drug metabolism - cytochrome P450 - Neodiprion lecontei (redheaded pine sawfly)
KEGG pathway nlo00982
Organism: Neodiprion lecontei (redheaded pine sawfly) (Eukaryotes > Animals > Insects > Hymenoptera)
Derived from the reference map by orthology, which does not show that the pathway is active here.
Class: Metabolism > Xenobiotics biodegradation and metabolism

Reactions
* Morphine (BAN) => Morphine-3-glucuronide. Morphine + UDP-glucuronate <=> Morphine-3-glucuronide + UDP (R08262, EC 2.4.1.17). Catalysed by glucuronosyltransferase: 107220863, 107220901, 124295043, 107221053, 107221076, 107221309, 107222355, 107222506, 107222535, 107222539, 107222540, 107222541, 107222544, 107222545, 107224587, 107225940, 107225941, 107225955, 107225956, 107225960, 107225962, 107225963, 107218030, 107227233, 107227234, 107218099, 107218100, 107227377, 107227378, 107228054, 107220105, 107227236, 124292818, 124292819, 107227235, 107219457, 107219516, 107219630, 107225957, 107225958, 107220900.
* Morphine (BAN) => Morphine-6-glucuronide. Morphine + UDP-glucuronate <=> Morphine-6-glucuronide + UDP (R08263, EC 2.4.1.17). Catalysed by glucuronosyltransferase: 107220863, 107220901, 124295043, 107221053, 107221076, 107221309, 107222355, 107222506, 107222535, 107222539, 107222540, 107222541, 107222544, 107222545, 107224587, 107225940, 107225941, 107225955, 107225956, 107225960, 107225962, 107225963, 107218030, 107227233, 107227234, 107218099, 107218100, 107227377, 107227378, 107228054, 107220105, 107227236, 124292818, 124292819, 107227235, 107219457, 107219516, 107219630, 107225957, 107225958, 107220900.
* Codeine (USP) => Codeine-6-glucuronide. UDP-glucuronate + Codeine <=> UDP + Codeine-6-glucuronide (R08261, EC 2.4.1.17). Catalysed by glucuronosyltransferase: 107220863, 107220901, 124295043, 107221053, 107221076, 107221309, 107222355, 107222506, 107222535, 107222539, 107222540, 107222541, 107222544, 107222545, 107224587, 107225940, 107225941, 107225955, 107225956, 107225960, 107225962, 107225963, 107218030, 107227233, 107227234, 107218099, 107218100, 107227377, 107227378, 107228054, 107220105, 107227236, 124292818, 124292819, 107227235, 107219457, 107219516, 107219630, 107225957, 107225958, 107220900.
* Aldophosphamide => 4-Glutathionyl cyclophosphamide. Aldophosphamide + Glutathione <=> 4-Glutathionyl cyclophosphamide + H2O (R08280, EC 2.5.1.18). Catalysed by glutathione S-transferase: gfzf (107220815), 107222927, 107216731, 107226475, 107228000, 107220382; prostaglandin-H2 D-isomerase / glutathione transferase: 124295172, 107225066, 107223826, 107223827, 107225078, 107225080.
* Aldophosphamide => Alcophosphamide. Aldophosphamide + NADH + H+ <=> Alcophosphamide + NAD+ (R08281, EC 1.1.1.1). Catalysed by S-(hydroxymethyl)glutathione dehydrogenase / alcohol dehydrogenase: Fdh (107218875).
* Aldophosphamide => Carboxyphosphamide. Aldophosphamide + NAD+ + H2O <=> Carboxyphosphamide + NADH + H+ (R08282, EC 1.2.1.5). Catalysed by aldehyde dehydrogenase (NAD(P)+): Aldh-III (107221740).
* Aldophosphamide => Carboxyphosphamide. Aldophosphamide + NADP+ + H2O <=> Carboxyphosphamide + NADPH + H+ (R08283, EC 1.2.1.5). Catalysed by aldehyde dehydrogenase (NAD(P)+): Aldh-III.
* 2-Phenyl-1,3-propanediol monocarbamate => 3-Carbamoyl-2-phenylpropionaldehyde. 2-Phenyl-1,3-propanediol monocarbamate + NAD+ <=> 3-Carbamoyl-2-phenylpropionaldehyde + NADH + H+ (R08306, EC 1.1.1.1). Catalysed by S-(hydroxymethyl)glutathione dehydrogenase / alcohol dehydrogenase: Fdh.
* 3-Carbamoyl-2-phenylpropionaldehyde => 3-Carbamoyl-2-phenylpropionic acid. 3-Carbamoyl-2-phenylpropionaldehyde + NAD+ + H2O <=> 3-Carbamoyl-2-phenylpropionic acid + NADH + H+ (R08307, EC 1.2.1.5). Catalysed by aldehyde dehydrogenase (NAD(P)+): Aldh-III.
* 4-Hydroxy-5-phenyltetrahydro-1,3-oxazin-2-one => 5-Phenyl-1,3-oxazinane-2,4-dione. 4-Hydroxy-5-phenyltetrahydro-1,3-oxazin-2-one + NAD+ <=> 5-Phenyl-1,3-oxazinane-2,4-dione + NADH + H+ (R08310, EC 1.1.1.1). Catalysed by S-(hydroxymethyl)glutathione dehydrogenase / alcohol dehydrogenase: Fdh.
* Didemethylcitalopram => Citalopram aldehyde. Didemethylcitalopram + H2O + Oxygen <=> Citalopram aldehyde + Ammonia + Hydrogen peroxide (R08348, EC 1.4.3.4). Catalysed by monoamine oxidase: 124293170.
* Demethylcitalopram => Citalopram aldehyde. Demethylcitalopram + Oxygen + H2O <=> Citalopram aldehyde + Methylamine + Hydrogen peroxide (R08347, EC 1.4.3.4). Catalysed by monoamine oxidase: 124293170.
* Citalopram (USP/INN) => Citalopram aldehyde. Citalopram + Oxygen + H2O <=> Citalopram aldehyde + Dimethylamine + Hydrogen peroxide (R08346, EC 1.4.3.4). Catalysed by monoamine oxidase: 124293170.
